Organism: Gallus gallus

Inferred computationally, by protein orthology, from the curated human pathway; names of forms and residue numbers follow that pathway's proteins.

Steps in order:

1. Initiation of SAHF formation
Equation: HIRA + ASF1 + UBN1 + CABIN1 → HIRA:ASF1A:UBN1:CABIN1
Compartment: nucleoplasm
Where:
  HIRA:ASF1A:UBN1:CABIN1 = complex of HIRA, ASF1, UBN1, CABIN1
Evidence (PubMed): 17242198, 15621527, 17242207, 21807893, 19029251
Leads to: step 2

2. SAHF formation
Equation: HIRA:ASF1A:UBN1:CABIN1 + HMGA2 + HMGA1 + Histone H1 bound chromatin DNA → SAHF + Histone H1
Compartment: nucleoplasm
Activators (+): RB1
Inhibited by: LMNB1
Where:
  Histone H1 bound chromatin DNA = complex of DNA, Histone H1
  Histone H1 = any of H1F0 (H1-0), Homologues of HIST1H1A, Homologues of HIST1H1C, Homologues of HIST1H1D, Homologues of HIST1H1E, Homologues of HIST1H1B
  Homologues of HIST1H1A = any of H1-010(1-215), A0A8V0YP06(1-215), HIST1H1A (H1-01)
  Homologues of HIST1H1C = any of H1-010(2-213), A0A8V0YP06(2-213), HIST1H1C (H1-01)
  Homologues of HIST1H1D = any of H1-010(2-221), A0A8V0YP06(2-221), HIST1H1D (H1-01)
  Homologues of HIST1H1E = any of H1-010(2-219), A0A8V0YP06(2-219), HIST1H1E (H1-01)
  Homologues of HIST1H1B = any of H1-010(2-226), A0A8V0YP06(2-226), HIST1H1B (H1-01)
  SAHF = complex of HIRA:ASF1A:UBN1:CABIN1, DNA, HMGA2, HMGA1
Evidence (PubMed): 17242198, 23964094, 15655109, 15621527, 17242207, 17158953, 16901784

Participating genes (12): A0A8V0YP06, ASF1, CABIN1, H1-0, H1-01, H1-010, HIRA, HMGA1, HMGA2, LMNB1, RB1, UBN1

Name of the pathway: Formation of Senescence-Associated Heterochromatin Foci (SAHF)
Reactome R-GGA-2559584

Parent pathway: DNA Damage/Telomere Stress Induced Senescence

Evidence (PubMed): 17242198, 12809602, 10910364, 17643369, 15621527, 11080164, 17242207, 21807893, 17158953, 19029251, 16901784, 11025664